A KEGG organism pathway
Organism: Alexandromys fortis (reed vole) (Eukaryotes > Animals > Mammals > Rodents)
Derived from the reference map by orthology, which does not show that the pathway is active here.

[Reaction sequence 1 (genes listed for only part of it)]
1. 4-Hydroxybenzoate + all-trans-Polyprenyl diphosphate => 4-Hydroxy-3-polyprenylbenzoate. all-trans-Polyprenyl diphosphate + 4-Hydroxybenzoate <=> 4-Hydroxy-3-polyprenylbenzoate + Diphosphate (R05000, EC 2.5.1.39). Catalysed by 4-hydroxybenzoate polyprenyltransferase: Coq2 (126509711).
2. 4-Hydroxy-3-polyprenylbenzoate => 3,4-Dihydroxy-5-polyprenylbenzoate. 4-Hydroxy-3-polyprenylbenzoate + 2 Reduced [2Fe-2S] ferredoxin + Oxygen + 2 H+ <=> 3,4-Dihydroxy-5-polyprenylbenzoate + 2 Oxidized [2Fe-2S] ferredoxin + H2O (R08770, EC 1.14.15.45). Catalysed by 4-hydroxy-3-polyprenylbenzoate 5-hydroxylase / 2-methoxy-6-polyprenylphenol 4-hydroxylase: Coq6 (126515132).
3. 3,4-Dihydroxy-5-polyprenylbenzoate => 3-Methoxy-4-hydroxy-5-polyprenylbenzoate. 3,4-Dihydroxy-5-polyprenylbenzoate + S-Adenosyl-L-methionine <=> 3-Methoxy-4-hydroxy-5-polyprenylbenzoate + S-Adenosyl-L-homocysteine (R08771, EC 2.1.1.114). Catalysed by polyprenyldihydroxybenzoate methyltransferase / 3-demethylubiquinol 3-O-methyltransferase: Coq3 (126503426).
4. 3-Methoxy-4-hydroxy-5-polyprenylbenzoate => 2-Polyprenyl-6-methoxyphenol. 3-Methoxy-4-hydroxy-5-polyprenylbenzoate <=> 2-Polyprenyl-6-methoxyphenol + CO2 (R08772, EC 4.1.1.130). Catalysed by 4-hydroxy-3-methoxy-5-polyprenylbenzoate decarboxylase: Coq4 (126509296).
5. 2-Polyprenyl-6-methoxyphenol => 2-Methoxy-6-all-trans-polyprenyl-1,4-benzoquinol. 2-Polyprenyl-6-methoxyphenol + 2 Reduced [2Fe-2S] ferredoxin + Oxygen + 2 H+ <=> 2-Methoxy-6-all-trans-polyprenyl-1,4-benzoquinol + 2 Oxidized [2Fe-2S] ferredoxin + H2O (R13426, EC 1.14.15.46). Catalysed by 4-hydroxy-3-polyprenylbenzoate 5-hydroxylase / 2-methoxy-6-polyprenylphenol 4-hydroxylase: Coq6.
6. 2-Methoxy-6-all-trans-polyprenyl-1,4-benzoquinol => 5-Methoxy-2-methyl-3-(all-trans-polyprenyl)benzene-1,4-diol. S-Adenosyl-L-methionine + 2-Methoxy-6-all-trans-polyprenyl-1,4-benzoquinol <=> S-Adenosyl-L-homocysteine + 5-Methoxy-2-methyl-3-(all-trans-polyprenyl)benzene-1,4-diol (R09737, EC 2.1.1.201). Catalysed by 2-methoxy-6-polyprenyl-1,4-benzoquinol methylase: Coq5 (126494298).
7. 5-Methoxy-2-methyl-3-(all-trans-polyprenyl)benzene-1,4-diol <=> 2-Polyprenyl-3-methyl-6-methoxy-1,4-benzoquinone. Reaction R13456. No gene is listed for this step.
8. 2-Polyprenyl-3-methyl-6-methoxy-1,4-benzoquinone => 2-Polyprenyl-3-methyl-5-hydroxy-6-methoxy-1,4-benzoquinone. 2-Polyprenyl-3-methyl-6-methoxy-1,4-benzoquinone + NADH + Oxygen <=> 2-Polyprenyl-3-methyl-5-hydroxy-6-methoxy-1,4-benzoquinone + NAD+ + H2O (R13408, EC 1.14.13.253). Catalysed by 3-demethoxyubiquinone 3-hydroxylase (NADH): Coq7 (126502397).
9. 2-Polyprenyl-3-methyl-5-hydroxy-6-methoxy-1,4-benzoquinone <=> Ubiquinone. 2-Polyprenyl-3-methyl-5-hydroxy-6-methoxy-1,4-benzoquinone + S-Adenosyl-L-methionine <=> Ubiquinone + S-Adenosyl-L-homocysteine (R08781, EC 2.1.1.64). Catalysed by polyprenyldihydroxybenzoate methyltransferase / 3-demethylubiquinol 3-O-methyltransferase: Coq3.

[Further reactions]
- 5-Methoxy-2-methyl-3-(all-trans-polyprenyl)benzene-1,4-diol => 3-Demethylubiquinol. 5-Methoxy-2-methyl-3-(all-trans-polyprenyl)benzene-1,4-diol + Reduced acceptor + Oxygen <=> 3-Demethylubiquinol + Acceptor + H2O (R12067, EC 1.14.99.60). Catalysed by 3-demethoxyubiquinol 3-hydroxylase: Coq7.
- Phylloquinol => Vitamin K1 epoxide. Gla protein + Vitamin K1 epoxide + H2O <=> Gla protein precursor + Phylloquinol + CO2 + Oxygen (R05144, EC 4.1.1.90). Catalysed by vitamin K-dependent gamma-carboxylase: Ggcx (126495260).
- Vitamin K1 epoxide => Phylloquinone. Phylloquinone + Oxidized dithiothreitol + H2O <=> Vitamin K1 epoxide + Dithiothreitol (R03511, EC 1.17.4.4). Catalysed by vitamin-K-epoxide reductase (warfarin-sensitive): Vkorc1l1 (126504211), Vkorc1 (126515876).
- Phylloquinone => Phylloquinol. Phylloquinone + NADH + H+ <=> Phylloquinol + NAD+ (R03816, EC 1.6.5.2). Catalysed by NAD(P)H dehydrogenase (quinone): Nqo1 (126502838), 126505058.
- Links 2-Polyprenyl-3-methyl-6-methoxy-1,4-benzoquinone and 2-Polyprenyl-3-methyl-5-hydroxy-6-methoxy-1,4-benzoquinone. 2-Polyprenyl-3-methyl-6-methoxy-1,4-benzoquinone + Reduced acceptor + Oxygen <=> 2-Polyprenyl-3-methyl-5-hydroxy-6-methoxy-1,4-benzoquinone + Acceptor + H2O (R08775, EC 1.14.13.-). Catalysed by 3-demethoxyubiquinol 3-hydroxylase: Coq7.
- Menaquinol => 2,3-Epoxymenaquinone. 2,3-Epoxymenaquinone + Gla protein + H2O <=> Menaquinol + Gla protein precursor + CO2 + Oxygen (R09991, EC 4.1.1.90). Catalysed by vitamin K-dependent gamma-carboxylase: Ggcx.
- 2,3-Epoxymenaquinone => Menaquinone. 2,3-Epoxymenaquinone + Dithiothreitol <=> Menaquinone + Oxidized dithiothreitol + H2O (R09992, EC 1.17.4.4). Catalysed by vitamin-K-epoxide reductase (warfarin-sensitive): Vkorc1l1, Vkorc1.
- Menaquinone => Menaquinol. Menaquinone + H+ + NADH <=> Menaquinol + NAD+ (R02964, EC 1.6.5.2). Catalysed by NAD(P)H dehydrogenase (quinone): Nqo1, 126505058.
- L-Tyrosine => 3-(4-Hydroxyphenyl)pyruvate. L-Tyrosine + 2-Oxoglutarate <=> 3-(4-Hydroxyphenyl)pyruvate + L-Glutamate (R00734, EC 2.6.1.5). Catalysed by tyrosine aminotransferase: Tat (126502487).
- 3-(4-Hydroxyphenyl)pyruvate => Homogentisate. 3-(4-Hydroxyphenyl)pyruvate + Oxygen <=> Homogentisate + CO2 (R02521, EC 1.13.11.27). Catalysed by 4-hydroxyphenylpyruvate dioxygenase: Hpd (126504212).
- 2-Hexaprenyl-3-methyl-5-hydroxy-6-methoxy-1,4-benzoquinone => Ubiquinone. 2-Hexaprenyl-3-methyl-5-hydroxy-6-methoxy-1,4-benzoquinone + S-Adenosyl-L-methionine <=> Ubiquinone-6 + S-Adenosyl-L-homocysteine (R02175, EC 2.1.1.64). Catalysed by polyprenyldihydroxybenzoate methyltransferase / 3-demethylubiquinol 3-O-methyltransferase: Coq3.
- S-Adenosyl-L-methionine + 3-Demethylubiquinone-9 <=> S-Adenosyl-L-homocysteine + Ubiquinone-9 (R07235, EC 2.1.1.64). Catalysed by polyprenyldihydroxybenzoate methyltransferase / 3-demethylubiquinol 3-O-methyltransferase: Coq3.
- 2-Polyprenyl-6-methoxyphenol + Oxygen <=> 2-Polyprenyl-6-methoxy-1,4-benzoquinone + H2O (R08773, EC 1.14.13.-). Catalysed by 4-hydroxy-3-polyprenylbenzoate 5-hydroxylase / 2-methoxy-6-polyprenylphenol 4-hydroxylase: Coq6.
- 2-Polyprenyl-6-methoxy-1,4-benzoquinone + S-Adenosyl-L-methionine <=> 2-Polyprenyl-3-methyl-6-methoxy-1,4-benzoquinone + S-Adenosyl-L-homocysteine (R08774). Catalysed by 2-methoxy-6-polyprenyl-1,4-benzoquinol methylase: Coq5.

Name of this pathway: Ubiquinone and other terpenoid-quinone biosynthesis - Alexandromys fortis (reed vole)
KEGG pathway mfot00130
Class: Metabolism > Metabolism of cofactors and vitamins

[Modules complete in this genome]
- Ubiquinone biosynthesis, eukaryotes, 4-hydroxybenzoate + polyprenyl-PP => ubiquinone (M00128)
